Sesquiterpenoid and triterpenoid biosynthesis - Planococcus antarcticus
KEGG pathway pana00909
Organism: Planococcus antarcticus (Prokaryotes > Bacteria > Bacilli > Planococcus)
Derived from the reference map by orthology, which does not show that the pathway is active here.
Class: Metabolism > Metabolism of terpenoids and polyketides

## Reactions
* trans,trans-Farnesyl diphosphate => Presqualene diphosphate. 2 trans,trans-Farnesyl diphosphate <=> Diphosphate + Presqualene diphosphate (R00702, EC 2.5.1.21). Catalysed by farnesyl-diphosphate farnesyltransferase: BBH88_00330.
* Presqualene diphosphate => Squalene. Presqualene diphosphate + NADPH + H+ <=> Diphosphate + Squalene + NADP+ (R02872, EC 2.5.1.21). Catalysed by farnesyl-diphosphate farnesyltransferase: BBH88_00330.
